PRKCQ: predicted functional interactions
Reactome functional interaction network. Organism: Homo sapiens.

PRKCQ has a predicted functional interaction (classifier score) with AKT1 (0.93), AKT3 (0.91), BTK (0.92), FYN (0.89), HSF1 (0.89), MAP4K3 (0.93), PELI1 (0.91), PRKCA (0.88), PRKCD (0.88), PRKCZ (0.88).